Gluconeogenesis in Paraflavitalea soli

Class: Carbohydrate biosynthesis. Proteins placed by automatic annotation (unreviewed entries).

Member: pyruvate, water dikinase (EC 2.7.9.2). Genes: D3H65_02440 (A0A3B7MEY0), D3H65_08655 (A0A3B7MK75)
  pyruvate + ATP + H2O = phosphoenolpyruvate + AMP + phosphate + 2 H(+) [RHEA:11364]
Member: glucose-6-phosphate isomerase (EC 5.3.1.9). Genes: pgi (D3H65_07115, A0A3B7MKH1)
  alpha-D-glucose 6-phosphate = beta-D-fructose 6-phosphate [RHEA:11816]
Member: triose-phosphate isomerase (EC 5.3.1.1). Genes: tpiA (D3H65_03195, A0A3B7MN37)
  D-glyceraldehyde 3-phosphate = dihydroxyacetone phosphate [RHEA:18585]
Member: phosphoenolpyruvate carboxykinase (ATP) (EC 4.1.1.49). Genes: pckA (D3H65_27930, A0A3B7MTZ5)
  oxaloacetate + ATP = phosphoenolpyruvate + ADP + CO2 [RHEA:18617]
